A KEGG organism pathway
Organism: Meleagris gallopavo (turkey) (Eukaryotes > Animals > Birds > Galliformes)
Genes are placed on KEGG's reference pathway by orthology. The organism may not use every step.

[Genes]
PSMA1 (100547217): proteasome subunit alpha type-1 [K02725; EC 3.4.25.1]
PSMA2 (100542014): proteasome subunit alpha type-2 [K02726; EC 3.4.25.1]
PSMA3 (100547837): proteasome subunit alpha type-3 [K02727; EC 3.4.25.1]
PSMA4 (100551014): proteasome subunit alpha type-4 [K02728; EC 3.4.25.1]
PSMA5 (100545664): proteasome subunit alpha type-5 [K02729; EC 3.4.25.1]
PSMA6 (100549569): proteasome subunit alpha type-6 [K02730; EC 3.4.25.1]
PSMA7 (100544519): proteasome subunit alpha type-7 [K02731; EC 3.4.25.1]
PSMB1 (100543292): proteasome subunit beta type-1 [K02732; EC 3.4.25.1]
PSMB2 (100545084): proteasome subunit beta type-2 [K02734; EC 3.4.25.1]
PSMB3 (100550415): proteasome subunit beta type-3 [K02735; EC 3.4.25.1]
PSMB4 (100542040): proteasome subunit beta type-4 [K02736; EC 3.4.25.1]
PSMB5 (104916473): proteasome subunit beta type-5 [K02737; EC 3.4.25.1]
PSMB7 (100550771): proteasome subunit beta type-7 [K02739; EC 3.4.25.1]
PSMD2 (100543630): 26S proteasome regulatory subunit N1 [K03028]
PSMD4 (100541732): 26S proteasome regulatory subunit N10 [K03029]
PSMD14 (100547734): 26S proteasome non-ATPase regulatory subunit 14 [K03030]
PSMD8 (146541932): 26S proteasome regulatory subunit N12 [K03031]
PSMD1 (100538998): 26S proteasome regulatory subunit N2 [K03032]
PSMD3 (100538658): 26S proteasome regulatory subunit N3 [K03033]
PSMD12 (100542034): 26S proteasome regulatory subunit N5 [K03035]
PSMD11 (100538404): 26S proteasome regulatory subunit N6 [K03036]
PSMD6 (100548916): 26S proteasome regulatory subunit N7 [K03037]
PSMD7 (100548867): 26S proteasome regulatory subunit N8 [K03038]
PSMD13 (100538832): 26S proteasome regulatory subunit N9 [K03039]
PSMC2 (100544940): 26S proteasome regulatory subunit T1 [K03061]
PSMC1 (100539146): 26S proteasome regulatory subunit T2 [K03062]
PSMC6 (100543563): 26S proteasome regulatory subunit T4 [K03064]
PSMC3 (100551003): 26S proteasome regulatory subunit T5 [K03065]
PSMC5 (100539380): 26S proteasome regulatory subunit T6 [K03066]
IFNG (100543502): interferon gamma [K04687]
ADRM1 (100545134): 26S proteasome regulatory subunit N13 [K06691]
PSMD9 (100544979): 26S proteasome regulatory subunit N4 [K06693]
PSME3 (100545608): proteasome activator complex subunit 3 [K06698]
PSME4 (100542361): proteasome activator subunit 4 [K06699]
PSMF1 (100544520): proteasome inhibitor PI31 subunit [K06700]
SEM1 (100541664): 26S proteasome complex subunit SEM1 [K10881]
POMP (100544122): proteasome maturation protein [K11599]

Name of this pathway: Proteasome - Meleagris gallopavo (turkey)
KEGG pathway mgp03050
Class: Genetic Information Processing > Folding, sorting and degradation
